Pathway: Base excision repair - Corynebacterium macginleyi
KEGG pathway cmf03410
Organism: Corynebacterium macginleyi (Prokaryotes > Bacteria > Actinomycetota > Corynebacterium)
The steps and any description are KEGG's general ones. This genome's genes are matched to them by orthology.
Class: Genetic Information Processing > Replication and repair

Base excision repair (BER) is the predominant DNA damage repair pathway for the processing of small base lesions, derived from oxidation and alkylation damages. BER is normally defined as DNA repair initiated by lesion-specific DNA glycosylases and completed by either of the two sub-pathways: short-patch BER where only one nucleotide is replaced and long-patch BER where 2-13 nucleotides are replaced. Each sub-pathway of BER relies on the formation of protein complexes that assemble at the site of the DNA lesion and facilitate repair in a coordinated fashion. This process of complex formation appears to provide an increase in specificity and efficiency to the BER pathway, thereby facilitating the maintenance of genome integrity by preventing the accumulation of highly toxic repair intermediates.

Genes:
nth (GWO64_001115): endonuclease III [K10773; EC 3.2.2.-, 4.2.99.18]
GWO64_006795: uracil-DNA glycosylase [K03648; EC 3.2.2.27]
GWO64_010430: A/G-specific adenine glycosylase [K03575; EC 3.2.2.31]
GWO64_000075: DNA-3-methyladenine glycosylase [K03652; EC 3.2.2.21]
mutM (GWO64_004585): bifunctional DNA-formamidopyrimidine glycosylase/DNA-(apurinic or apyrimidinic site) lyase [K10563; EC 3.2.2.23, 4.2.99.18]
GWO64_011695: Fpg/Nei family DNA glycosylase [K10563; EC 3.2.2.23, 4.2.99.18]
GWO64_008475: Fpg/Nei family DNA glycosylase [K05522; EC 3.2.2.-, 4.2.99.18]
GWO64_008320: DNA-3-methyladenine glycosylase I [K01246; EC 3.2.2.20]
GWO64_009870: endonuclease/exonuclease/phosphatase family protein [K01142; EC 3.1.11.2]
xth (GWO64_010700): exodeoxyribonuclease III [K01142; EC 3.1.11.2]
polA (GWO64_006740): DNA polymerase I [K02335; EC 2.7.7.7]
ligA (GWO64_007075): NAD-dependent DNA ligase LigA [K01972; EC 6.5.1.2]
